Organism: Pyrus bretschneideri
Source: PlantRegMap
Method: promoter motif matches that lie in conserved elements or pass the FunTFBS conservation filter

Targets with a functional binding site (FunTFBS) (35):
Pbr004945.1, Pbr015159.1, Pbr030819.1, Pbr041715.1, Pbr019032.1, Pbr038059.1, Pbr001041.1, Pbr028663.1, Pbr006171.1, Pbr006796.1, Pbr011441.1, Pbr034836.1, Pbr008847.1, Pbr028079.1, Pbr041936.1, Pbr004396.1, Pbr017252.1, Pbr030117.1, Pbr026903.1, Pbr039307.2, Pbr004177.1, Pbr031410.1, Pbr032632.1, Pbr018425.1, Pbr019690.1,
Pbr022736.1, Pbr038852.1, Pbr035923.1, Pbr013861.1, Pbr012417.1, Pbr010515.1, Pbr038156.1, Pbr006441.1, Pbr004869.1, Pbr041419.1

Targets with a motif in a conserved element (92):
Pbr000507.1, Pbr001717.1, Pbr001926.1, Pbr003951.2, Pbr004344.1, Pbr005702.1, Pbr005897.1, Pbr006155.1, Pbr006945.1, Pbr006946.1, Pbr006955.1, Pbr007747.1, Pbr008278.1, Pbr008655.1, Pbr009169.1, Pbr009560.1, Pbr010112.1, Pbr010182.1, Pbr010547.1, Pbr011069.1, Pbr011185.2, Pbr012013.1, Pbr012153.1, Pbr012648.1, Pbr013131.1,
Pbr013388.1, Pbr014402.1, Pbr014591.1, Pbr015003.1, Pbr015005.1, Pbr015711.1, Pbr015997.1, Pbr017220.1, Pbr017484.1, Pbr017517.1, Pbr018486.1, Pbr018626.1, Pbr019091.1, Pbr019302.1, Pbr019449.1, Pbr019790.1, Pbr019980.1, Pbr020021.1, Pbr020903.1, Pbr020945.1, Pbr022121.1, Pbr023234.1, Pbr023446.1, Pbr023447.1, Pbr023943.1,
Pbr024365.1, Pbr025304.1, Pbr025417.1, Pbr025484.1, Pbr025603.1, Pbr025764.1, Pbr026464.1, Pbr027335.1, Pbr027888.1, Pbr028009.1, Pbr028203.1, Pbr028807.1, Pbr028833.1, Pbr028910.1, Pbr028946.1, Pbr029867.1, Pbr029968.1, Pbr030519.1, Pbr030745.1, Pbr032127.1, Pbr032266.1, Pbr032366.1, Pbr032961.1, Pbr033681.1, Pbr034630.1,
Pbr035501.2, Pbr035739.1, Pbr036220.1, Pbr036823.1, Pbr037425.1, Pbr037830.1, Pbr038353.1, Pbr038687.1, Pbr039555.1, Pbr039576.1, Pbr041056.1, Pbr041174.1, Pbr041359.1, Pbr041505.1, Pbr041606.1, Pbr041737.2, Pbr041998.1

Regulon: Pbr001056.1 targets
